MapMan bin: Protein translocation > endoplasmic reticulum > co-translational insertion system > accessory component Sec62
Species: Ananas comosus
Database: MapMan bin assignment (PLAZA 5.0)
Identifier: 23.3.1.4
Parent bin: Protein translocation > endoplasmic reticulum > co-translational insertion system

Genes assigned to this bin (1):
- Aco012253
